L-arginine degradation via ADI pathway in Vibrio tetraodonis subsp. pristinus

Class: Amino-acid degradation. Proteins placed by automatic annotation (unreviewed entries).

Sub-pathway: carbamoyl phosphate from L-arginine
Step 1 of 2: arginine deiminase (EC 3.5.3.6). Genes: arcA (GTG28_20950, A0A6L8LZW0), arcA (GTG28_17350, A0A6L8M0V6)
  L-arginine + H2O = L-citrulline + NH4(+) [RHEA:19597]
